Glycerophospholipid metabolism in Streptomyces laurentii

Class: Membrane lipid metabolism. Proteins placed by automatic annotation (unreviewed entries).

Member: glycerol-3-phosphate dehydrogenase [NAD(P)(+)] (EC 1.1.1.94); glycerol-3-phosphate dehydrogenase (NAD(+)) (EC 1.1.1.8). Genes: gpsA (SLA_5461, A0A160P579)
  sn-glycerol 3-phosphate + NAD(+) = dihydroxyacetone phosphate + NADH + H(+) [RHEA:11092]
  sn-glycerol 3-phosphate + NADP(+) = dihydroxyacetone phosphate + NADPH + H(+) [RHEA:11096]
